Integrated stress response (ISR) signaling pathway - Lysobacter gummosus
KEGG pathway lgu04156
Organism: Lysobacter gummosus (Prokaryotes > Bacteria > other Gammaproteobacteria > Lysobacter)
The steps and any description are KEGG's general ones. This genome's genes are matched to them by orthology.
Class: Cellular Processes > Cell growth and death

Genes:
  LG3211_2321: histidine kinase-, DNA gyrase B-, and HSP90-like ATPase family protein [K04079]
  LG3211_0758: tRNA-Met [K14230]
  LG3211_2214: tRNA-Met [K14230]
  LG3211_4915: tRNA-Met [K14230]
  dnaK (LG3211_2306): chaperone protein DnaK [K04043]
  groL (LG3211_0834): chaperonin GroL [K04077; EC 5.6.1.7]
